Organism: Rathayibacter tritici. Proteins placed by automatic annotation (unreviewed entries).

Sub-pathway: 1-deoxy-D-xylulose 5-phosphate from D-glyceraldehyde 3-phosphate and pyruvate
Step 1 of 1: 1-deoxy-D-xylulose-5-phosphate synthase (EC 2.2.1.7). Genes: dxs (A6122_1358, A0A160KSS6)
  D-glyceraldehyde 3-phosphate + pyruvate + H(+) = 1-deoxy-D-xylulose 5-phosphate + CO2 [RHEA:12605]

Pathway: 1-deoxy-D-xylulose 5-phosphate biosynthesis (metabolic intermediate biosynthesis) in Rathayibacter tritici.
